Pathway: FoxO signaling pathway - Panthera uncia (snow leopard)
KEGG pathway puc04068
Organism: Panthera uncia (snow leopard) (Eukaryotes > Animals > Mammals > Carnivora)
Genes are placed on KEGG's reference pathway by orthology. The organism may not use every step.
Class: Environmental Information Processing > Signal transduction

The forkhead box O (FOXO) family of transcription factors regulates the expression of genes in cellular physiological events including apoptosis, cell-cycle control, glucose metabolism, oxidative stress resistance, and longevity. A central regulatory mechanism of FOXO proteins is phosphorylation by the serine-threonine kinase Akt/protein kinase B (Akt/PKB), downstream of phosphatidylinositol 3-kinase (PI3K), in response to insulin or several growth factors. Phosphorylation at three conserved residues results in the export of FOXO proteins from the nucleus to the cytoplasm, thereby decreasing expression of FOXO target genes. In contrast, the stress-activated c-Jun N-terminal kinase (JNK) and the energy sensing AMP-activated protein kinase (AMPK), upon oxidative and nutrient stress stimuli phosphorylate and activate FoxOs. Aside from PKB, JNK and AMPK, FOXOs are regulated by multiple players through several post-translational modifications, including phosphorylation, but also acetylation, methylation and ubiquitylation.

[Interactions and regulation (reference wiring, genes placed by orthology)]
- TGFB1/TGFB2/TGFB3 activates TGFBR1/TGFBR2.
- TGFBR1/TGFBR2 activates SMAD3.
- ADP activates STK11.
- STK11 activates PRKAA2 group (PRKAA2, PRKAA1, PRKAB2, PRKAB1, PRKAG3, PRKAG1, PRKAG2) and FOXO1 group (FOXO1, FOXO3, FOXO4, FOXO6) by phosphorylation.
- PRKAA2 group activates FOXO1 group by phosphorylation.
- AMP activates STK11.
- SMAD4 activates SMAD3.
- MAPK8 group (MAPK8, MAPK9, 125916877 [JNK], 125917114 [JNK]) activates FOXO1 group by phosphorylation.
- STK4 activates FOXO1 group by phosphorylation.
- NLK inhibits FOXO1 group by phosphorylation.
- IGF1 activates IGF1R.
- IGF1R activates IRS1 group (IRS1, IRS2, IRS4, 125928238 [IRS3]).
- IRS1 group activates PIK3CD group (PIK3CD, PIK3CB, PIK3CA, PIK3R3, PIK3R2, PIK3R1).
- PIK3CD group activates Phosphatidylinositol-3,4,5-trisphosphate.
- Phosphatidylinositol-3,4,5-trisphosphate activates PDPK1.
- PDPK1 activates CHUK/IKBKB, AKT1/AKT2/AKT3 and SGK1/SGK2/SGK3 by phosphorylation.
- SGK1/SGK2/SGK3 inhibits FOXO1 group by phosphorylation.
- AKT1/AKT2/AKT3 activates CHUK/IKBKB by phosphorylation.
- AKT1/AKT2/AKT3 inhibits FOXO1 group by phosphorylation.
- CHUK/IKBKB inhibits FOXO1 group by phosphorylation.
- CHUK/IKBKB inhibits PTEN.
- PTEN inhibits Phosphatidylinositol-3,4,5-trisphosphate by dephosphorylation.
- INS activates INSR.
- INSR activates IRS1 group.
- SETD7 inhibits FOXO1 group by methylation.
- L-Glutamate activates GRM1.
- GRM1 binds HOMER2/HOMER3/HOMER1 and 125919867 [AGAP2].
- HOMER2/HOMER3/HOMER1 indirectly activates PIK3CD group.
- 125919867 [AGAP2] indirectly activates PIK3CD group.
- IL6 indirectly activates STAT3.
- STAT3 activates FOXO1 group.
- 125916760 [IL10]/125916763 [IL10] indirectly activates STAT3.
- CSNK1E activates FOXO1 group by phosphorylation.
- MAPK12 group (MAPK12, MAPK11, MAPK13, MAPK14) activates FOXO1 group by phosphorylation.
- CDK2 inhibits FOXO1 group by phosphorylation.
- PRMT1 activates FOXO1 group by methylation.
- USP7 inhibits FOXO1 group.
- FOXO1 group induces expression of CCNB1 group (CCNB1, CCNB2, CCNB3, 125911501 [CCNB1], 125937565 [CCNB2]), CCND1/125917183 [CCND2]/125918030 [CCND2], CCNG2, CDKN2B, CDKN2D, CDKN1A, CDKN1B, RBL2, PLK1 group (PLK1, PLK2, PLK3, PLK4), GADD45A/GADD45G/GADD45B, FASLG, BCL2L11, TNFSF10, BCL6, BNIP3, ATG12, GABARAPL2/GABARAPL1/GABARAP, CAT, SOD2, 125917066 [ATM]/125917870 [ATM], PCK2/PCK1, G6PC2/G6PC1/G6PC3, IL7R, KLF2, S1PR1/S1PR4, RAG1/RAG2, FBXO25/FBXO32 and DEPP1.
- EGF activates EGFR.
- EGFR activates GRB2.
- GRB2 activates SOS2/125917913 [SOS]/125917917 [SOS].
- SOS2/125917913 [SOS]/125917917 [SOS] activates HRAS/KRAS/NRAS.
- HRAS/KRAS/NRAS activates BRAF/RAF1/ARAF.
- BRAF/RAF1/ARAF activates MAP2K1/125918032 [MAP2K2]/125918034 [MAP2K2] by phosphorylation.
- MAP2K1/125918032 [MAP2K2]/125918034 [MAP2K2] activates MAPK1/MAPK3 by phosphorylation.
- MAPK1/MAPK3 inhibits FOXO1 group by phosphorylation.

[Genes]
- TGFB3 (125908676): transforming growth factor beta-3 proprotein [K13377]
- AKT1 (125909102): RAC-alpha serine/threonine-protein kinase [K04456; EC 2.7.11.1]
- SOS2 (125909520): son of sevenless [K03099]
- FOXG1 (125909615): forkhead box protein G1 [K09385]
- PCK2 (125909664): phosphoenolpyruvate carboxykinase [GTP], mitochondrial [K01596; EC 4.1.1.32]
- CCNB2 (125910050): G2/mitotic-specific cyclin-B2 [K21770]
- MAP2K1 (125910082): dual specificity mitogen-activated protein kinase kinase 1 [K04368; EC 2.7.12.2]
- SMAD3 (125910090): mothers against decapentaplegic homolog 3 [K23605]
- IGF1R (125910252): insulin-like growth factor 1 receptor [K05087; EC 2.7.10.1]
- HOMER2 (125910801): homer [K15010]
- IRS1 (125911117): insulin receptor substrate 1 [K16172]
- PRKAG3 (125911173): 5'-AMP-activated protein kinase, regulatory gamma subunit [K07200]
- 125911501: G2/mitotic-specific cyclin-B1-like [K05868]
- INS (125911602): insulin [K04526]
- G6PC2 (125911859): glucose-6-phosphatase 2 isoform X1 [K01084; EC 3.1.3.9]
- NRAS (125912218): GTPase NRas [K07828]
- S1PR1 (125912336): sphingosine 1-phosphate receptor 1 [K04288]
- GADD45A (125912521): growth arrest and DNA damage-inducible protein GADD45 alpha [K04402]
- PRKAA2 (125912556): 5'-AMP-activated protein kinase catalytic subunit alpha-2 [K07198; EC 2.7.11.31]
- FOXO6 (125912720): forkhead box protein O6 [K17847]
- PIK3CD (125913143): LOW QUALITY PROTEIN: phosphatidylinositol 4,5-bisphosphate 3-kinase catalytic subunit delta isoform [K00922; EC 2.7.1.153]
- PRKAB2 (125913268): 5'-AMP-activated protein kinase, regulatory beta subunit [K07199]
- PLK3 (125913482): serine/threonine-protein kinase PLK3 isoform X1 [K08862; EC 2.7.11.21]
- PIK3R3 (125913493): phosphatidylinositol 3-kinase regulatory subunit gamma isoform X1 [K02649]
- PRKAB1 (125914114): 5'-AMP-activated protein kinase, regulatory beta subunit [K07199]
- SMAD4 (125914595): mothers against decapentaplegic homolog 4 [K04501]
- MAPK1 (125914884): mitogen-activated protein kinase 1 isoform X1 [K04371; EC 2.7.11.24]
- CDKN2B (125915304): cyclin-dependent kinase inhibitor 2B [K04685]
- PRMT1 (125915338): protein arginine N-methyltransferase 1 isoform X1 [K11434; EC 2.1.1.319]
- RBL2 (125915346): retinoblastoma-like protein 2 isoform X1 [K16332]
- TGFB1 (125915432): transforming growth factor beta-1 proprotein isoform X1 [K13375]
- AKT2 (125915806): RAC-beta serine/threonine-protein kinase isoform X1 [K04456; EC 2.7.11.1]
- GABARAPL2 (125916343): gamma-aminobutyric acid receptor-associated protein-like 2 [K08341]
- 125916760: interleukin-10 isoform X1 [K05443]
- 125916763: interleukin-10 isoform X1 [K05443]
- 125916877: mitogen-activated protein kinase 10-like [K04440; EC 2.7.11.24]
- 125917066: serine-protein kinase ATM-like [K04728; EC 2.7.11.1]
- 125917114: mitogen-activated protein kinase 10 [K04440; EC 2.7.11.24]
- 125917183: G1/S-specific cyclin-D2 [K10151]
- 125917870: serine-protein kinase ATM-like [K04728; EC 2.7.11.1]
- 125917913: son of sevenless [K03099]
- 125917917: son of sevenless [K03099]
- 125918030: G1/S-specific cyclin-D2 [K10151]
- 125918032: dual specificity mitogen-activated protein kinase kinase 2 [K04369; EC 2.7.12.2]
- 125918034: dual specificity mitogen-activated protein kinase kinase 2 [K04369; EC 2.7.12.2]
- CDKN1B (125918841): cyclin-dependent kinase inhibitor 1B [K06624]
- KRAS (125918906): GTPase KRas isoform X1 [K07827]
- PRKAG1 (125919017): 5'-AMP-activated protein kinase, regulatory gamma subunit [K07200]
- CDK2 (125919210): cyclin-dependent kinase 2 isoform X1 [K02206; EC 2.7.11.22]
- MDM2 (125919324): E3 ubiquitin-protein ligase Mdm2 isoform X1 [K06643; EC 2.3.2.27]
- IGF1 (125919488): insulin-like growth factor I isoform X1 [K05459]
- CSNK1E (125919606): casein kinase I isoform X1 [K08960; EC 2.7.11.1]
- MAPK12 (125919741): mitogen-activated protein kinase 12 [K04441; EC 2.7.11.24]
- 125919867: LOW QUALITY PROTEIN: arf-GAP with GTPase, ANK repeat and PH domain-containing protein 2-like [K17848]
- MAPK11 (125919935): mitogen-activated protein kinase 11 [K04441; EC 2.7.11.24]
- GABARAPL1 (125920114): gamma-aminobutyric acid receptor-associated protein-like 1 [K08341]
- TGFBR1 (125920171): TGF-beta receptor type-1 isoform X1 [K04674; EC 2.7.11.30]
- EP300 (125920347): histone acetyltransferase p300 [K04498; EC 2.3.1.48]
- PIK3CB (125921289): phosphatidylinositol 4,5-bisphosphate 3-kinase catalytic subunit beta isoform isoform X1 [K00922; EC 2.7.1.153]
- TGFBR2 (125921386): TGF-beta receptor type-2 isoform X1 [K04388; EC 2.7.11.30]
- BCL6 (125921820): B-cell lymphoma 6 protein [K15618]
- PIK3CA (125921850): phosphatidylinositol 4,5-bisphosphate 3-kinase catalytic subunit alpha isoform [K00922; EC 2.7.1.153]
- TNFSF10 (125921880): tumor necrosis factor ligand superfamily member 10 [K04721]
- CCNG2 (125922850): cyclin G2 [K10146]
- EGF (125923024): pro-epidermal growth factor isoform X1 [K04357]
- PLK4 (125923106): serine/threonine-protein kinase PLK4 [K08863; EC 2.7.11.21]
- IKBKB (125923306): inhibitor of nuclear factor kappa-B kinase subunit beta isoform X1 [K07209; EC 2.7.11.10]
- FBXO25 (125923507): F-box only protein 25 isoform X1 [K10305]
- SETD7 (125923703): histone-lysine N-methyltransferase SETD7 [K11431; EC 2.1.1.364]
- FBXO32 (125924424): F-box only protein 32 isoform X1 [K10305]
- SGK3 (125924846): serine/threonine-protein kinase Sgk3 isoform X1 [K13304; EC 2.7.11.1]
- AKT3 (125925091): RAC-gamma serine/threonine-protein kinase isoform X1 [K04456; EC 2.7.11.1]
- FASLG (125925158): tumor necrosis factor ligand superfamily member 6 [K04389]
- TGFB2 (125925521): transforming growth factor beta-2 proprotein isoform X1 [K13376]
- SLC2A4 (125926175): MFS transporter, SP family, solute carrier family 2 (facilitated glucose transporter), member 4 [K07191]
- GRB2 (125926370): growth factor receptor-bound protein 2 [K04364]
- STAT3 (125926571): signal transducer and activator of transcription 3 isoform X1 [K04692]
- G6PC1 (125926590): glucose-6-phosphatase catalytic subunit 1 [K01084; EC 3.1.3.9]
- G6PC3 (125926619): glucose-6-phosphatase 3 [K01084; EC 3.1.3.9]
- GABARAP (125927062): gamma-aminobutyric acid receptor-associated protein [K08341]
- PDPK1 (125927192): 3-phosphoinositide-dependent protein kinase 1 isoform X1 [K06276; EC 2.7.11.1]
- CREBBP (125927249): CREB-binding protein isoform X1 [K04498; EC 2.3.1.48]
- NLK (125927481): serine/threonine-protein kinase NLK [K04468; EC 2.7.11.24]
- USP7 (125927866): ubiquitin carboxyl-terminal hydrolase 7 isoform X1 [K11838; EC 3.4.19.12]
- PLK1 (125927966): serine/threonine-protein kinase PLK1 [K06631; EC 2.7.11.21]
- MAPK3 (125928028): mitogen-activated protein kinase 3 isoform X1 [K04371; EC 2.7.11.24]
- 125928238: insulin receptor substrate 3 [K17445]
- INSR (125928720): insulin receptor [K04527; EC 2.7.10.1]
- STK11 (125928796): serine/threonine-protein kinase STK11 isoform X1 [K07298; EC 2.7.11.1]
- KLF2 (125929176): Krueppel-like factor 2 [K17845]
- PIK3R2 (125929237): phosphatidylinositol 3-kinase regulatory subunit beta isoform X1 [K02649]
- HOMER3 (125929268): homer [K15010]
- GADD45G (125929753): growth arrest and DNA damage-inducible protein GADD45 gamma [K04402]
- EGFR (125929783): epidermal growth factor receptor [K04361; EC 2.7.10.1]
- CCND1 (125930010): G1/S-specific cyclin-D1 [K04503]
- BRAF (125930477): serine/threonine-protein kinase B-raf [K04365; EC 2.7.11.1]
- PRKAG2 (125930500): 5'-AMP-activated protein kinase, regulatory gamma subunit [K07200]
- S1PR4 (125930518): sphingosine 1-phosphate receptor 4 [K04293]
- GADD45B (125930526): growth arrest and DNA damage-inducible protein GADD45 beta isoform X1 [K04402]
- CDKN2D (125930594): cyclin-dependent kinase inhibitor 2D [K06623]
- RAF1 (125930728): RAF proto-oncogene serine/threonine-protein kinase isoform X1 [K04366; EC 2.7.11.1]
- IL6 (125930836): interleukin-6 [K05405]
- ARAF (125931647): serine/threonine-protein kinase A-Raf [K08845; EC 2.7.11.1]
- CCNB3 (125931684): G2/mitotic-specific cyclin-B3 isoform X1 [K21771]
- FOXO4 (125931752): forkhead box protein O4 [K12358]
- IRS4 (125931893): insulin receptor substrate 4 [K17446]
- SIRT1 (125932669): NAD-dependent protein deacetylase sirtuin-1 isoform X1 [K11411; EC 2.3.1.286]
- CHUK (125932873): inhibitor of nuclear factor kappa-B kinase subunit alpha isoform X1 [K04467; EC 2.7.11.10]
- BNIP3 (125933052): BCL2\/adenovirus E1B 19 kDa protein-interacting protein 3 [K15464]
- MAPK8 (125933328): mitogen-activated protein kinase 8 isoform X1 [K04440; EC 2.7.11.24]
- DEPP1 (125933361): protein DEPP1 [K27679]
- PTEN (125933550): phosphatidylinositol 3,4,5-trisphosphate 3-phosphatase and dual-specificity protein phosphatase PTEN [K01110; EC 3.1.3.16, 3.1.3.48, 3.1.3.67]
- FOXO1 (125933732): forkhead box protein O1 [K07201]
- IRS2 (125933954): insulin receptor substrate 2 [K07187]
- RAG1 (125934490): V(D)J recombination-activating protein 1 [K10628; EC 2.3.2.27]
- RAG2 (125934496): recombination-activating protein 2 [K10988]
- SKP2 (125934645): S-phase kinase-associated protein 2 [K03875]
- IL7R (125934650): interleukin-7 receptor subunit alpha [K05072]
- CAT (125934840): catalase [K03781; EC 1.11.1.6]
- HOMER1 (125934940): homer [K15010]
- PRKAA1 (125935020): 5'-AMP-activated protein kinase catalytic subunit alpha-1 isoform X1 [K07198; EC 2.7.11.31]
- MAPK9 (125935352): mitogen-activated protein kinase 9 isoform X1 [K04440; EC 2.7.11.24]
- ATG12 (125935407): ubiquitin-like protein ATG12 isoform X1 [K08336]
- PLK2 (125935658): serine/threonine-protein kinase PLK2 [K08861; EC 2.7.11.21]
- PIK3R1 (125935698): phosphatidylinositol 3-kinase regulatory subunit alpha isoform X1 [K02649]
- CCNB1 (125935703): G2/mitotic-specific cyclin-B1 [K05868]
- PCK1 (125936463): phosphoenolpyruvate carboxykinase, cytosolic [GTP] [K01596; EC 4.1.1.32]
- STK4 (125936555): serine/threonine kinase 4 [K04411]
- SGK2 (125936586): serine/threonine-protein kinase Sgk2 isoform X1 [K13303; EC 2.7.11.1]
- BCL2L11 (125937460): Bcl-2-like protein 11 [K16341]
- 125937565: G2/mitotic-specific cyclin-B2-like [K21770]
- HRAS (125937753): GTPase HRas isoform X1 [K02833]
- MAPK13 (125937867): mitogen-activated protein kinase 13 [K04441; EC 2.7.11.24]
- MAPK14 (125937868): mitogen-activated protein kinase 14 isoform X1 [K04441; EC 2.7.11.24]
- SGK1 (125937990): serine/threonine-protein kinase Sgk1 isoform X1 [K13302; EC 2.7.11.1]
- CDKN1A (125938307): cyclin-dependent kinase inhibitor 1A [K06625]
- FOXO3 (125938770): forkhead box protein O3 [K09408]
- GRM1 (125938983): metabotropic glutamate receptor 1 isoform X1 [K04603]
- SOD2 (125939025): superoxide dismutase [Mn], mitochondrial [K04564; EC 1.15.1.1]

[Compounds on the reference map, across all species]
ADP; AMP; L-Glutamate; D-Glucose; Phosphatidylinositol-3,4,5-trisphosphate

[Related pathways]
- Glycolysis / Gluconeogenesis; Citrate cycle (TCA cycle); Oxidative phosphorylation; MAPK signaling pathway; Cell cycle; Ubiquitin mediated proteolysis; Autophagy - animal; PI3K-Akt signaling pathway; Apoptosis; TGF-beta signaling pathway; JAK-STAT signaling pathway; Insulin signaling pathway
